Folate transport and metabolism - Gelria sp. Kuro-4
KEGG pathway gek04981
Organism: Gelria sp. Kuro-4 (Prokaryotes > Bacteria > Clostridia > Gelria)
Genes are placed on KEGG's reference pathway by orthology. The organism may not use every step.
Only part of this genome's gene assignments is listed here.
Class: Organismal Systems > Digestive system

Genes
- metH (kuro4_13010): 5-methyltetrahydrofolate--homocysteine methyltransferase [K00548; EC 2.1.1.13]
- kuro4_08800: serine hydroxymethyltransferase [K00600; EC 2.1.2.1]
- kuro4_19720: 5-formyltetrahydrofolate cyclo-ligase [K01934; EC 6.3.3.2]
